Tricarboxylic acid cycle in Brevundimonas lenta

Class: Carbohydrate metabolism. Proteins placed by automatic annotation (unreviewed entries).

Sub-pathway: isocitrate from oxaloacetate
Step 1 of 2: citrate synthase (unknown stereospecificity) (EC 2.3.3.16); citrate (Si)-synthase (EC 2.3.3.1). Genes: GGR12_001670 (A0A7W6NPR2)
  oxaloacetate + acetyl-CoA + H2O = citrate + CoA + H(+) [RHEA:16845]
Step 2 of 2: aconitate hydratase (EC 4.2.1.3); 2-methylisocitrate dehydratase (EC 4.2.1.99). Genes: GGR12_000392 (A0A7W6JCA9)
  citrate = D-threo-isocitrate [RHEA:10336]
  (2S,3R)-3-hydroxybutane-1,2,3-tricarboxylate = 2-methyl-cis-aconitate + H2O [RHEA:17941]

Sub-pathway: succinate from succinyl-CoA (ligase route)
Step 1 of 1: succinate--CoA ligase (ADP-forming) (EC 6.2.1.5); succinate--CoA ligase (GDP-forming) (EC 6.2.1.4). Genes: sucD (GGR12_003255, A0A7W6JFW6)
  succinate + ATP + CoA = succinyl-CoA + ADP + phosphate [RHEA:17661]
  GTP + succinate + CoA = succinyl-CoA + GDP + phosphate [RHEA:22120]
Step 1 of 1: succinate--CoA ligase (ADP-forming) (EC 6.2.1.5); succinate--CoA ligase (GDP-forming) (EC 6.2.1.4); malate--CoA ligase (EC 6.2.1.9). Genes: sucC (GGR12_003256, A0A7W6JFV0)
  succinate + ATP + CoA = succinyl-CoA + ADP + phosphate [RHEA:17661]
  GTP + succinate + CoA = succinyl-CoA + GDP + phosphate [RHEA:22120]
  (S)-malate + ATP + CoA = (S)-malyl-CoA + ADP + phosphate [RHEA:26193]

Sub-pathway: fumarate from succinate (eukaryal route)
Step 1 of 1: succinate dehydrogenase (EC 1.3.5.1). Genes: GGR12_000138 (A0A7W6JA13), GGR12_000137 (A0A7W6JBT8)
  a quinone + succinate = fumarate + a quinol [RHEA:40523]

Sub-pathway: (S)-malate from fumarate
Step 1 of 1: fumarate hydratase (EC 4.2.1.2). Genes: fumC (GGR12_002288, A0A7W6JE37)
  (S)-malate = fumarate + H2O [RHEA:12460]

Not placed at a step:
Other members. Genes: GGR12_000136 (A0A7W6JBR6)
